Organism: Actinomarinicola tropica. Proteins placed by automatic annotation (unreviewed entries).

Other members. Genes: lspA (GH723_07520, A0A5Q2RDJ8), lspA (GH723_17810, A0A5Q2RPC8), lspA (GH723_10765, A0A5Q2RQ22)

Pathway: lipoprotein biosynthesis (signal peptide cleavage) (protein modification) in Actinomarinicola tropica.
